Organism: Pseudomonas mangiferae. Proteins placed by automatic annotation (unreviewed entries).

Sub-pathway: FMN from riboflavin (ATP route)
Step 1 of 1: riboflavin kinase (EC 2.7.1.26); FAD synthase (EC 2.7.7.2). Genes: ribF (FM069_02755, A0A553H308)
  riboflavin + ATP = FMN + ADP + H(+) [RHEA:14357]
  FMN + ATP + H(+) = FAD + diphosphate [RHEA:17237]

Pathway: FMN biosynthesis (cofactor biosynthesis) in Pseudomonas mangiferae.
